NLGN2
Organism: Canis lupus familiaris

Ligands in cell-cell communication lists:
NRXN1: listed by ConnectomeDB2025; inferred from the human pair; PMID 17042500
NRXN2: listed by ConnectomeDB2025; inferred from the human pair; PMID 21424692